EMBL GEMs Rhodococcus zopfii NBRC 100606 JCM 9919: 4 hydroxyphenylacetate catabolism
Organism: Rhodococcus zopfii NBRC 100606 JCM 9919
6 reactions and 5 genes.
The model file names no subsystems; reactions are grouped by the subsystem or pathway that their identifiers have in BiGG, VMH, KEGG or MetaCyc, so a group may be only a fragment of its pathway.

1. 4 hydroxyphenylacetate 3 monooxygenase FADH2, EC 1.14.14.9
   Flavin adenine dinucleotide reduced + O2 + 4-Hydroxyphenylacetate -> Flavin adenine dinucleotide oxidized + H2O + 3-4-Dihydroxyphenylacetate  (cytosol)
   Genes: WP_072814788.1

2. 3 4 dihydroxyphenylacetate 2 3 dioxygenase, EC 1.13.11.15
   O2 + 3-4-Dihydroxyphenylacetate -> H+ + 2-Hydroxy-5-carboxymethylmuconate-Semialdehyde  (cytosol)

3. 4 hydroxyphenylacetate 3 monooxygenase nadh, EC 1.14.14.9
   H+ + Nicotinamide adenine dinucleotide - reduced + O2 + 4-Hydroxyphenylacetate -> H2O + Nicotinamide adenine dinucleotide + 3-4-Dihydroxyphenylacetate  (cytosol)
   Genes: WP_072809034.1 or WP_072814788.1 or WP_072814973.1 or (WP_072814788.1 and WP_072814973.1)

4. 5 carboxy 2 oxohept 3 enedioate decarboxylation
   H+ + 5-Carboxy-2-oxohept-3-enedioate -> CO2 + 2-Hydroxyhepta-2-4-dienedioate  (cytosol)
   Genes: WP_072810133.1 or WP_072812645.1

5. 2hh24dd hydratase
   H2O + 2-Hydroxyhepta-2-4-dienedioate -> 4-Hydroxy-2-ketopimelate  (cytosol)

6. 4h2kpi Lyase, EC 4.1.2.52
   4-Hydroxy-2-ketopimelate -> Pyruvate + Succinic semialdehyde  (cytosol)